Organism: Bifidobacterium tsurumiense. Proteins placed by automatic annotation (unreviewed entries).

Sub-pathway: (R)-pantoate from 3-methyl-2-oxobutanoate
Step 2 of 2: 2-dehydropantoate 2-reductase (EC 1.1.1.169). Genes: BITS_1564 (A0A087EH84)
  (R)-pantoate + NADP(+) = 2-dehydropantoate + NADPH + H(+) [RHEA:16233]

Pathway: (R)-pantothenate biosynthesis (cofactor biosynthesis) in Bifidobacterium tsurumiense.
